Organism: Pontixanthobacter gangjinensis. Proteins placed by automatic annotation (unreviewed entries).

Member: L-erythrulose-1-phosphate isomerase (EC 5.3.1.33). Genes: tpiA (GRI36_08545, A0A6I4SQV0)
  L-erythrulose 1-phosphate = D-erythrulose 4-phosphate [RHEA:49588]

Pathway: erythritol degradation (carbohydrate metabolism) in Pontixanthobacter gangjinensis.
